Transport, Outer Membrane in Pelagibacterium luteolum CGMCC 1 10267
Subsystem of EMBL GEMs Pelagibacterium luteolum CGMCC 1 10267, a genome-scale metabolic model of Pelagibacterium luteolum CGMCC 1 10267. It holds 21 reactions and 5 genes.
The model file names no subsystems; reactions are grouped by the subsystem or pathway that their identifiers have in BiGG, VMH, KEGG or MetaCyc, so a group may be only a fragment of its pathway.

1. 1,4-alpha-D-glucan transport via diffusion (extracellular to periplasm) irreversible (14GLUCANtexi), EC 2.4.1.161
   1,4-alpha-D-glucan [extracellular space] => 1,4-alpha-D-glucan [periplasm]

2. Arsenate transporter (extracellular to periplasm) (ASO4tex)
   Arsenate [extracellular space] <=> Arsenate [periplasm]
   Genes: WP_090597699.1

3. Fe-enterobactin transport via ton system (extracellular) (FEENTERtonex)
   Fe-enterobactin [extracellular space] + H+ [periplasm] => H+ [cytosol] + Fe-enterobactin [periplasm]

4. Ferulate transport via diffusion  extracellular to periplasm (FERtex)
   Ferulate [extracellular space] <=> Ferulate [periplasm]

5. Guanine transport via diffusion (extracellular to periplasm) (GUAtex)
   Guanine [extracellular space] <=> Guanine [periplasm]
   Genes: WP_090597699.1

6. Bicarbonate transport via diffusion (extracellular to periplasm) (HCO3tex)
   Bicarbonate [extracellular space] <=> Bicarbonate [periplasm]

7. 4-hydroxyphenylacetate transport via diffusion (extracellular to periplasm) (HPAtex)
   4-Hydroxyphenylacetate [extracellular space] <=> 4-Hydroxyphenylacetate [periplasm]
   Genes: WP_090596389.1

8. Isobutyrate transport via diffusion (extracellular to periplasm) (IBTtex)
   Isobutyrate [extracellular space] <=> Isobutyrate [periplasm]
   Genes: WP_090597699.1

9. Maltohexaose transport via diffusion (extracellular to periplasm) irreversible (MALTHXtexi)
   Maltohexaose [extracellular space] => Maltohexaose [periplasm]

10. MaltopentaoseMaltotriose transport via diffusion (extracellular to periplasm) irreversible (MALTPTtexi)
   Maltopentaose [extracellular space] => Maltopentaose [periplasm]

11. MaltoseMaltotriose transport via diffusion (extracellular to periplasm) irreversible (MALTtexi)
   Maltose [extracellular space] => Maltose [periplasm]

12. Maltotriose transport via diffusion (extracellular to periplasm) irreversible (MALTTRtexi)
   Maltotriose [extracellular space] => Maltotriose [periplasm]

13. MaltotetraoseMaltotriose transport via diffusion (extracellular to periplasm) irreversible (MALTTTRtexi)
   Maltotetraose [extracellular space] => Maltotetraose [periplasm]

14. Oxalate:Formate antiporter (extracellular to periplasm) (OXFOtex)
   Oxalate [extracellular space] <=> Oxalate [periplasm]
   Genes: WP_090597699.1

15. Propanol transport via diffusion (extracellular to periplasm) (PPOHtex)
   1-Propanol [extracellular space] <=> 1-Propanol [periplasm]
   Genes: WP_090597699.1

16. Toluene  outer membrane porin transport (TOLtex)
   Toluene [extracellular space] <=> Toluene [periplasm]
   Genes: WP_090597699.1

17. Vanillin transport via diffusion  extracellular to periplasm (VANLNtex)
   Vanillin [extracellular space] <=> Vanillin [periplasm]

18. Novobiocin transport via diffusion (extracellular to periplasm) (NOVBCNtex)
   Novobiocin [extracellular space] <=> Novobiocin [periplasm]
   Genes: none (spontaneous)

19. Novobiocin transport via TolC system (NOVBCNtpp)
   H+ [periplasm] + Novobiocin [periplasm] => H+ [cytosol] + Novobiocin [extracellular space]
   Genes: WP_090592429.1 and WP_090592433.1 and WP_090595994.1

20. Rifampin transport via diffusion (extracellular to periplasm) (RFAMPtex)
   Rifampin [extracellular space] <=> Rifampin [periplasm]
   Genes: none (spontaneous)

21. Rifampin transport via TolC system (RFAMPtpp)
   H+ [periplasm] + Rifampin [periplasm] => H+ [cytosol] + Rifampin [extracellular space]
   Genes: WP_090592429.1 and WP_090592433.1 and WP_090595994.1